A KEGG organism pathway
Organism: Mycolicibacterium pallens (Prokaryotes > Bacteria > Actinomycetota > Mycolicibacterium)
Derived from the reference map by orthology, which does not show that the pathway is active here.

Genes
  K0O64_08190: SDR family NAD(P)-dependent oxidoreductase [K00076; EC 1.1.1.159]
  K0O64_23920: SDR family oxidoreductase [K00076; EC 1.1.1.159]
  K0O64_01570: AMP-binding protein [K15868; EC 6.2.1.7]

The pathway described above: Secondary bile acid biosynthesis - Mycolicibacterium pallens
KEGG pathway mpae00121
Class: Metabolism > Lipid metabolism

The secondary bile acids are derived from the primary bile acids by the enzymatic action of intestinal bacteria through the process of deconjugation and dehydroxylation. The secondary bile acids in humans include deoxycholic acid and lithocholic acid, formed from the 7alpha-dehydroxylation of cholic acid and chenodeoxycholic acid, respectively.
